Mrc1
Organism: Mus musculus (translated from human by orthology)
Evidence: text mining, prediction, high-throughput screens or automatic expansion of pathway diagrams; not curated as such by hand
Identifier: Q61830
Protein name: Macrophage mannose receptor 1

Text-mined or predicted regulation:
- Dnmt1 (DNA (cytosine-5)-methyltransferase 1) induces transcription of Mrc1 [ExTRI; PMID 15312538]
- Hif1a (Hypoxia-inducible factor 1-alpha) induces transcription of Mrc1 [ExTRI; PMID 18511603]